One subsystem of EMBL GEMs Carnobacterium funditum DSM 5970 pf3, a genome-scale metabolic model of Carnobacterium funditum DSM 5970 pf3: 4 reactions and 1 gene.
The model file names no subsystems; reactions are grouped by the subsystem or pathway that their identifiers have in BiGG, VMH, KEGG or MetaCyc, so a group may be only a fragment of its pathway.

1. 6-phospho-beta-galactosidase
   H2O + Lactose-6-phosphate → D-Glucose + D-Galactose 6-phosphate  (cytosol)
   Genes: WP_034550983.1

2. Galactose-6-phosphate isomerase
   D-Galactose 6-phosphate ⇌ D-Tagatose 6-phosphate  (cytosol)

3. Beta-glucuronidase (tryptophanyl)
   H2O + Tryptophanyl-beta-D-glucuronide → D-Glucuronate + H+ + L-Tryptophan  (cytosol)

4. Glucuronosyltransferase (tryptophanyl)
   L-Tryptophan + UDP-D-glucuronate ⇌ UDP + Tryptophanyl-beta-D-glucuronide  (cytosol)

Subsystem: Galactose metabolism